AGORA2 Citrobacter freundii FDAARGOS 61: Folate metabolism
Organism: Citrobacter freundii FDAARGOS 61
21 reactions and 16 genes.

1. 4-amino-4-deoxychorismate synthase (ADCS), EC 2.6.1.85
   chorismate + L-glutamine → 4-amino-4-deoxychorismate + L-glutamate  (cytosol)
   Genes: Citrobacter_freundii_FDAARGOS_61__.RAST.CDS.1437 or Citrobacter_freundii_FDAARGOS_61__.RAST.CDS.3330 or Citrobacter_freundii_FDAARGOS_61__.RAST.CDS.3167
   MetaNetX MNXR30623

2. 4-aminobenzoate synthase (ADCL), EC 4.1.3.38
   4-amino-4-deoxychorismate → 4-Aminobenzoate + H+ + Pyruvate  (cytosol)
   Genes: Citrobacter_freundii_FDAARGOS_61__.RAST.CDS.4054
   MetaNetX MNXR467

3. dihydropteroate synthase (DHPS), EC 2.5.1.15
   2-Amino-4-hydroxy-6-hydroxymethyl-7,8-dihydropteridine + 4-Aminobenzoate → Dihydropteroate + H2O  (cytosol)
   Genes: Citrobacter_freundii_FDAARGOS_61__.RAST.CDS.1600
   MetaNetX MNXR1587

4. dihydrofolate synthase (DHFS), EC 6.3.2.12
   ATP + Dihydropteroate + L-glutamate → ADP + 7,8-Dihydrofolate + H+ + phosphate  (cytosol)
   Genes: Citrobacter_freundii_FDAARGOS_61__.RAST.CDS.2606 and Citrobacter_freundii_FDAARGOS_61__.RAST.CDS.2606
   MetaNetX MNXR32670

5. dihydrofolate reductase (DHFOR2), EC 1.5.1.3
   7,8-Dihydrofolate + NADP+ ⇌ Folate + NADPH  (cytosol)
   Genes: Citrobacter_freundii_FDAARGOS_61__.RAST.CDS.3645 or Citrobacter_freundii_FDAARGOS_61__.RAST.CDS.214
   MetaNetX MNXR2269

6. Dihydrofolate Reductase (DHFR), EC 1.5.1.3
   7,8-Dihydrofolate + H+ + NADPH ⇌ NADP+ + 5,6,7,8-Tetrahydrofolate  (cytosol)
   Genes: Citrobacter_freundii_FDAARGOS_61__.RAST.CDS.3645 or Citrobacter_freundii_FDAARGOS_61__.RAST.CDS.214
   Rhea 15012; KEGG R00939; MetaNetX MNXR97401

7. TetrahydrofolateL-glutamate gamma-ligase (ADP-forming) (FPGS_tm), EC 6.3.2.17
   ATP + L-glutamate + 5,6,7,8-Tetrahydrofolate → ADP + H+ + phosphate + Tetrahydrofolyl-[Glu](2)  (cytosol)
   Genes: Citrobacter_freundii_FDAARGOS_61__.RAST.CDS.2606 and Citrobacter_freundii_FDAARGOS_61__.RAST.CDS.2606
   MetaNetX MNXR82872

8. dihydropteroate synthase (FOLD3), EC 2.5.1.15
   2-Amino-4-hydroxy-6-hydroxymethyl-7,8-dihydropteridine diphosphate + 4-Aminobenzoate → Dihydropteroate + Diphosphate  (cytosol)
   Genes: Citrobacter_freundii_FDAARGOS_61__.RAST.CDS.1600
   MetaNetX MNXR69004

9. Folylpolyglutamate Synthetase (10Fthf) (FPGS7), EC 6.3.2.17
   10-Formyltetrahydrofolate + ATP + 4 L-glutamate → 10-formyltetrahydrofolate-[Glu](5) + ADP + 3 H2O + H+ + phosphate  (cytosol)
   Genes: Citrobacter_freundii_FDAARGOS_61__.RAST.CDS.2606 and Citrobacter_freundii_FDAARGOS_61__.RAST.CDS.2606
   MetaNetX MNXR81305

10. alkaline phosphatase (Dihydroneopterin) (AKP1), EC 3.1.3.1
   7,8-dihydroneopterin 3-triphosphate(4-) + 3 H2O → Dihydroneopterin + 2 H+ + 3 phosphate  (cytosol)
   Genes: Citrobacter_freundii_FDAARGOS_61__.RAST.CDS.4826
   MetaNetX MNXR603

11. dihydroneopterin aldolase (DHNPA), EC 4.1.2.25
   Dihydroneopterin → 2-Amino-4-hydroxy-6-hydroxymethyl-7,8-dihydropteridine + glycolaldehyde  (cytosol)
   Genes: Citrobacter_freundii_FDAARGOS_61__.RAST.CDS.1744
   MetaNetX MNXR1567

12. 2-amino-4-hydroxy-6-hydroxymethyldihydropteridine diphosphokinase (HPPK), EC 2.7.6.3
   2-Amino-4-hydroxy-6-hydroxymethyl-7,8-dihydropteridine + ATP → 2-Amino-4-hydroxy-6-hydroxymethyl-7,8-dihydropteridine diphosphate + AMP + H+  (cytosol)
   Genes: Citrobacter_freundii_FDAARGOS_61__.RAST.CDS.121
   MetaNetX MNXR55638

13. 5-Formethyltetrahydrofolate Cyclo-Ligase (FTHFCL), EC 6.3.3.2
   5-formyltetrahydrofolate(2-) + ATP → ADP + 5,10-Methenyltetrahydrofolate + phosphate  (cytosol)
   Genes: Citrobacter_freundii_FDAARGOS_61__.RAST.CDS.1996
   Rhea 10491; KEGG R02301; MetaNetX MNXR99668

14. Methenyltetrahydrofolate Cyclohydrolase (MTHFC), EC 3.5.4.9
   H2O + 5,10-Methenyltetrahydrofolate ⇌ 10-Formyltetrahydrofolate + H+  (cytosol)
   Genes: Citrobacter_freundii_FDAARGOS_61__.RAST.CDS.4657 and Citrobacter_freundii_FDAARGOS_61__.RAST.CDS.4657
   Rhea 23703; KEGG R01655; MetaNetX MNXR101748

15. formyltetrahydrofolate deformylase (FTHFD), EC 3.5.1.10
   10-Formyltetrahydrofolate + H2O → Formate + H+ + 5,6,7,8-Tetrahydrofolate  (cytosol)
   Genes: Citrobacter_freundii_FDAARGOS_61__.RAST.CDS.3285
   MetaNetX MNXR2317

16. Methylenetetrahydrofolate Dehydrogenase (NADP) (MTHFD), EC 1.5.1.5
   5,10-Methylenetetrahydrofolate + NADP+ ⇌ 5,10-Methenyltetrahydrofolate + NADPH  (cytosol)
   Genes: Citrobacter_freundii_FDAARGOS_61__.RAST.CDS.4657 and Citrobacter_freundii_FDAARGOS_61__.RAST.CDS.4657
   Rhea 22815; KEGG R01220; MetaNetX MNXR101749

17. methylenetetrahydrofolate reductase NADPH2 (METFR), EC 1.5.1.20
   5-Methyltetrahydrofolate + NADP+ ⇌ 2 H+ + 5,10-Methylenetetrahydrofolate + NADPH  (cytosol)
   Genes: Citrobacter_freundii_FDAARGOS_61__.RAST.CDS.833
   MetaNetX MNXR3645

18. GTP 7, 8-8, 9-Dihydrolase (r0120), EC 3.5.4.16
   GTP + H2O → Formamidopyrimidine nucleoside triphosphate  (cytosol)
   Genes: Citrobacter_freundii_FDAARGOS_61__.RAST.CDS.2760
   MetaNetX MNXR2834

19. Formamidopyrimidine Nucleoside Triphosphate 7, 8-8, 9-Dihydrolase (r0775), EC 3.5.4.16
   Formamidopyrimidine nucleoside triphosphate + H2O → 2,5-Diaminopyrimidine nucleoside triphosphate + Formate + H+  (cytosol)
   Genes: Citrobacter_freundii_FDAARGOS_61__.RAST.CDS.2760
   MetaNetX MNXR85297

20. GTP 7, 8-8, 9-Dihydrolase (r0777), EC 3.5.4.16
   2,5-Diaminopyrimidine nucleoside triphosphate → 2,5-Diamino-6-(5-triphosphoryl-3,4-trihydroxy-2-oxopentyl)- amino-4-oxopyrimidine  (cytosol)
   Genes: Citrobacter_freundii_FDAARGOS_61__.RAST.CDS.2760
   MetaNetX MNXR74388

21. 2-Amino-4-Hydroxy-6- (Erythro-1, 2, 3-Trihydroxypropyl) Dihydropteridine Triphosphate 7, 8-8, 9-Dihydrolase (r0708), EC 3.5.4.16
   7,8-dihydroneopterin 3-triphosphate(4-) + H2O → 2,5-Diamino-6-(5-triphosphoryl-3,4-trihydroxy-2-oxopentyl)- amino-4-oxopyrimidine  (cytosol)
   Genes: Citrobacter_freundii_FDAARGOS_61__.RAST.CDS.2760
   MetaNetX MNXR74304

Genes: Citrobacter_freundii_FDAARGOS_61__.RAST.CDS.4054, Citrobacter_freundii_FDAARGOS_61__.RAST.CDS.1437, Citrobacter_freundii_FDAARGOS_61__.RAST.CDS.3330, Citrobacter_freundii_FDAARGOS_61__.RAST.CDS.3167, Citrobacter_freundii_FDAARGOS_61__.RAST.CDS.4826, Citrobacter_freundii_FDAARGOS_61__.RAST.CDS.3645, Citrobacter_freundii_FDAARGOS_61__.RAST.CDS.214, Citrobacter_freundii_FDAARGOS_61__.RAST.CDS.2606, Citrobacter_freundii_FDAARGOS_61__.RAST.CDS.1744, Citrobacter_freundii_FDAARGOS_61__.RAST.CDS.1600, Citrobacter_freundii_FDAARGOS_61__.RAST.CDS.1996, Citrobacter_freundii_FDAARGOS_61__.RAST.CDS.3285, Citrobacter_freundii_FDAARGOS_61__.RAST.CDS.121, Citrobacter_freundii_FDAARGOS_61__.RAST.CDS.833, Citrobacter_freundii_FDAARGOS_61__.RAST.CDS.4657, Citrobacter_freundii_FDAARGOS_61__.RAST.CDS.2760